Organism: Paraphotobacterium marinum NSCS20N07D, genome GCF_002216855.1 (Gammaproteobacteria); 7 of 9 orthologous groups of one pathway present.

- UbiC, Chorismate lyase (COG3161; EC 4.1.3.40): CF386_RS12310 (WP_089074724.1, 165 aa)
- UbiA, 4-hydroxybenzoate polyprenyltransferase (COG0382; EC 2.5.1.39): CF386_RS02915 (WP_089072980.1, 287 aa)
- UbiD, 3-polyprenyl-4-hydroxybenzoate decarboxylase catalytic subunit (COG0043; EC 4.1.1.98): CF386_RS02955 (WP_089072988.1, 488 aa)
- UbiX, 3-polyprenyl-4-hydroxybenzoate decarboxylase partner subunit (COG0163; EC 2.5.1.129): CF386_RS07420 (WP_225971777.1, 187 aa)
- UbiH, 2-polyprenyl-6-methoxyphenol hydroxylase (COG0654; EC 1.14.13.240): CF386_RS01115 (WP_089072685.1, 383 aa), CF386_RS01810 (WP_089072786.1, 295 aa), CF386_RS01815 (WP_089072787.1, 204 aa), CF386_RS01820 (WP_089072788.1, 130 aa), CF386_RS01825 (WP_089072789.1, 152 aa)
- AarF, Probable protein kinase of UbiI (COG0661): CF386_RS03480 (WP_089073067.1, 542 aa)
- UbiG, 2-polyprenyl-6-hydroxyphenol methylase (COG2227; EC 2.1.1.222): CF386_RS06130 (WP_089073518.1, 235 aa), CF386_RS06860 (WP_089073642.1, 697 aa), CF386_RS08625 (WP_089074781.1, 238 aa)
Not found in this genome: COQ7 (COG2941), COQ4 (COG5031)

Pathway or system: Ubiquinone biosynthesis.
